EMBL GEMs Paenibacillus borealis DSM 13188: Exchange and demand reactions
Organism: Paenibacillus borealis DSM 13188
218 reactions.

Boundary reactions, extracellular space, both ways: (R)-Propane-1,2-diol; (S)-Propane-1,2-diol; D-Glucose; H2O; 2',3'-Cyclic AMP; 2',3'-Cyclic CMP; 2',3'-Cyclic GMP; 2',3'-Cyclic UMP; H+; 2 Hydroxymethyl phenol; 3,4-Dihydroxybenzoate; L-Leucine; 3'-AMP; 3'-cmp; 3'-GMP; 3 Hydroxyphenylacetic acid; 3-Methylbutanoic acid; L-alanine-D-glutamate-meso-2,6-diaminoheptanedioate; 3'-UMP; 4-Hydroxybenzoate; L-Alanine; Chloride; Dextrin; L-Arabinose; L Arabinitol; 4-Aminobutanoate; Acetoacetate; Acetaldehyde; N-Acetyl-D-glucosamine; Acetate; Choline; Cis-Aconitate; Phosphate; Adenosine; Ammonium; Adenine; Agmatine; L-Malate; D-Alanyl-D-alanine; L-Asparagine; D-Alanine; L-Glutamine; Glycine; L-Serine; L-Threonine; L-Arginine; Cys-Gly; Maltose; Maltotriose; Starch n=1200 repeat units (300 repeat units amylose, 900 repeat units amylopectin, corresponds to potatoe starch); Amylose (n=300 repeat units, alpha-1,4-glc); N-Acetyl-D-glucosamine(anhydrous)N-Acetylmuramic acid; D Arabinose; Fe3+; Arbutin; L-Lysine; Ornithine; L-Phenylalanine; Potassium; L-Proline; Beta-Alanine; Cellobiose; Methanol; Alpha Methyl D glucoside; Beta Methylglucoside; Butanol; Butanesulfonate; Butanesulfonate; Butyrate (n-C4:0); Benzoate; Calcium; 1,5-Diaminopentane; Cellulose (n=4 repeating units); Choline sulfate; Magnesium; Mn2+; Co2+; Zinc; Succinate; Formate; Oxalate; CO2; Cu2+; O2; L-Glutamate; Cytidine; Diacetyl; Decanoate (n-C10:0); 2-Dehydro-3-deoxy-D-gluconate; Dimethyl sulfide; Dimethyl sulfoxide; D-Serine; Celluose (n=500 repeating units, beta-1,4 glc); D-Galacturonate; Ethanesulfonate; Ethanesulfonate; Ethanol; H2; Fe2+; D-Fructose; L-Fucose; D-Glucose 1-phosphate; Sn-Glycero-3-phosphocholine; Glycerophosphoserine; Alpha-D-Galactose 1-phosphate; D-Galactose; Galactitol; D-Glucosamine; Reduced glutathione; D Gluconate; D-Glucuronate; Beta-1,3/1,4-glucan (Barley, n=1500, Glc beta1->3,4 Glc); Beta-1,3/1,4-glucan (Barley, n=6, Glc beta1->3,4 Glc); Beta-1,3/1,4-glucan (Barley, n=4, Glc beta1->3,4 Glc); Glycerol 3-phosphate; Glycogen (n=1500 repeat units) (glc alpha 1,4/6 glc); Glycogen; Glycerol; Guanosine; Oxidized glutathione; Hydrogen peroxide; Guanine; Hydrogen sulfide; Hexanesulfonate; L-Histidine; 4-Hydroxyphenylacetate; Hydroquinone; Hypoxanthine; Taurine; Isocitrate; Indole 3 acetaldehyde; L-Idonate; L-Isoleucine; Isethionic acid; Isethionate; Alpha L Arabinan; Lactose; L-Cysteate; L-Lactate; Laminaribiose; Laminarin (n=30 repeat units, beta -1,3 glc); L-Lyxose; Maltoheptaose; D-Mannose; 2(alpha-D-Mannosyl)-D-glycerate; Mannotetraose; Two linked disacharide pentapeptide murein units (uncrosslinked, middle of chain); Two disacharide linked murein units, pentapeptide crosslinked tetrapeptide (A2pm->D-ala) (middle of chain); Two disacharide linked murein units, pentapeptide corsslinked tripeptide (A2pm->A2pm) (middle of chain); Three linked disacharide pentapeptide murein units (uncrosslinked, middle of chain).
Boundary reactions, extracellular space, both ways: Three disacharide linked murein units (pentapeptide crosslinked tetrapeptide (A2pm->D-ala) tetrapeptide corsslinked tetrapeptide (A2pm->D-ala)) (middle of chain); Two disacharide linked murein units, tetrapeptide corsslinked tetrapeptide (A2pm->D-ala) (middle of chain); Three disacharide linked murein units (tetrapeptide crosslinked tetrapeptide (A2pm->D-ala) & tetrapeptide corsslinked tetrapeptide (A2pm->D-ala)) (middle of chain); Two linked disacharide pentapeptide and tetrapeptide murein units (uncrosslinked, middle of chain); Two linked disacharide tetrapeptide murein units (uncrosslinked, middle of chain); Two linked disacharide tetrapeptide and tripeptide murein units (uncrosslinked, middle of chain); Two linked disacharide pentapeptide and tripeptide murein units (uncrosslinked, middle of chain); Melibiose; L-Methionine; L Methionine S oxide; D-Mannitol; Molybdate; Undecaprenyl-diphospho-N-acetylmuramoyl-(N-acetylglucosamine)-L-ala-D-glu-meso-2,6-diaminopimeloyl-D-ala-D-ala; Undecaprenyl diphosphate; Methanesulfonate; Nitrogen; Nitrite; Nitrate; Uridine; Undecaprenyl diphosphate galactose-rhamnose-mannose-abequose-acetyl; Octanoate (n-C8:0); Phenylacetic acid; Propanal; Propionate (n-C3:0); L-Prolinylglycine; Putrescine; Pullulan (n=1200 repeat units, alpha-1,4 and alph-1,6 bounds); Pyruvate; Sulfate; Urate; L-Tryptophan; L-Tyrosine; L-Valine; Raffinose; Ribitol; Spermidine; D-Ribose; L-Rhamnose; Salmochelin-S4-Fe-III; Salmochelin-S4; Salicin; D-Sorbitol; Sulfite; Sulfur; Sucrose; Sulfoacetate; Sulfoacetate; Thiamin; Toluene; Trehalose; Thiosulfate; Uracil; Xanthine; Xylan (12 backbone units, 3 glcur side chain); Xylan (4 backbone units, 1 glcur side chain); Xylan (8 backbone units, 2 glcur side chain); Xylotriose; D-Xylose; Xylobiose.
Boundary reactions, cytosol, leaves the system: 2-Octaprenyl-6-hydroxyphenol; P-Cresol; 5'-deoxyribose; Aminoacetaldehyde; Heme O; Lipoate (protein bound); Molybdate; (2R,4S)-2-methyl-2,3,3,4-tetrahydroxytetrahydrofuran; Siroheme.